Organism: Streptomyces nodosus. Proteins placed by automatic annotation (unreviewed entries).

Sub-pathway: (R)-pantoate from 3-methyl-2-oxobutanoate
Step 1 of 2: 3-methyl-2-oxobutanoate hydroxymethyltransferase (EC 2.1.2.11). Genes: panB (SNOD_10435, A0A0B5DA08)
  (6R)-5,10-methylene-5,6,7,8-tetrahydrofolate + 3-methyl-2-oxobutanoate + H2O = 2-dehydropantoate + (6S)-5,6,7,8-tetrahydrofolate [RHEA:11824]
Step 2 of 2: 2-dehydropantoate 2-reductase (EC 1.1.1.169). Genes: SNOD_10910 (A0A0B5DKD3)
  (R)-pantoate + NADP(+) = 2-dehydropantoate + NADPH + H(+) [RHEA:16233]

Sub-pathway: beta-alanine from L-aspartate
Step 1 of 1: aspartate 1-decarboxylase (EC 4.1.1.11). Genes: panD (SNOD_05115, A0A0B5DE83)
  L-aspartate + H(+) = beta-alanine + CO2 [RHEA:19497]

Pathway: (R)-pantothenate biosynthesis (cofactor biosynthesis) in Streptomyces nodosus.
